MapMan bin: Carbohydrate metabolism > nucleotide sugar biosynthesis
Species: Glycine max
Database: MapMan bin assignment (MapMan store resource 533)
Identifier: 3.13
Parent bin: Carbohydrate metabolism
Child terms with annotated genes: Carbohydrate metabolism > nucleotide sugar biosynthesis > GDP-D-mannose biosynthesis (9); Carbohydrate metabolism > nucleotide sugar biosynthesis > GDP-L-fucose biosynthesis (6); Carbohydrate metabolism > nucleotide sugar biosynthesis > UDP-D-glucuronic acid biosynthesis (19); Carbohydrate metabolism > nucleotide sugar biosynthesis > UDP-D-galacturonic acid biosynthesis (13); Carbohydrate metabolism > nucleotide sugar biosynthesis > UDP-D-xylose biosynthesis (21); Carbohydrate metabolism > nucleotide sugar biosynthesis > nucleotide rhamnose biosynthesis (10); Carbohydrate metabolism > nucleotide sugar biosynthesis > UDP-L-arabinose biosynthesis (16); Carbohydrate metabolism > nucleotide sugar biosynthesis > UDP-D-glucose 4-epimerase (7); Carbohydrate metabolism > nucleotide sugar biosynthesis > UDP-N-acetylglucosamine biosynthesis (13)

Carbohydrate metabolism > nucleotide sugar biosynthesis > GDP-D-mannose biosynthesis (9):
LOC100808375 LOC100818016 GMP2 LOC100780801 GMP1 LOC100782402 LOC100817201 LOC100809516 glyma.u033100

Carbohydrate metabolism > nucleotide sugar biosynthesis > GDP-L-fucose biosynthesis (6):
- LOC100776147 (bifunctional fucokinase/fucose pyrophosphorylase)
- LOC100776301 (putative GDP-L-fucose synthase 2-like)
- LOC100777692 (GDP-mannose 4,6 dehydratase 1)
- LOC100793356 (putative GDP-L-fucose synthase 2)
- LOC100797782 (GDP-mannose 4,6 dehydratase 1)
- LOC100803620 (bifunctional fucokinase/fucose pyrophosphorylase)

Carbohydrate metabolism > nucleotide sugar biosynthesis > UDP-D-glucuronic acid biosynthesis (19):
LOC100777649, LOC100788665, UGD1, LOC100810907, LOC100809388, LOC100799142, LOC100791726, LOC100793412, USP1, glyma.14g115200, glyma.08g101300, LOC100781197, LOC100794523, LOC100803962, LOC100820448, LOC100802280, LOC100793599, LOC100794368, glyma.20g026400

Carbohydrate metabolism > nucleotide sugar biosynthesis > UDP-D-galacturonic acid biosynthesis (13):
LOC100819586, LOC100803127, LOC100790218, LOC100795967, LOC100778050, LOC100788739, LOC100786653, LOC100793652, LOC100795881, LOC100788035, LOC100818861, LOC100811409, LOC100818071

Carbohydrate metabolism > nucleotide sugar biosynthesis > UDP-D-xylose biosynthesis (21):
LOC100792879 LOC100794735 LOC100813832 LOC100790835 LOC114819094 LOC102667779 LOC100804048 LOC100782935 LOC100790039 LOC100809832 LOC100782830 LOC100818771 LOC100816443 LOC100797554 LOC100819843 LOC100787009 LOC100783463 glyma.u025400 LOC100811095 LOC100814699 LOC100806073

Carbohydrate metabolism > nucleotide sugar biosynthesis > nucleotide rhamnose biosynthesis (10):
- LOC100789909 (trifunctional UDP-glucose 4,6-dehydratase/UDP-4-keto-6-deoxy-D-glucose 3,5-epimerase/UDP-4-keto-L-rhamnose-reductase RHM1)
- LOC100775641 (trifunctional UDP-glucose 4,6-dehydratase/UDP-4-keto-6-deoxy-D-glucose 3,5-epimerase/UDP-4-keto-L-rhamnose-reductase RHM1)
- LOC100810341 (trifunctional UDP-glucose 4,6-dehydratase/UDP-4-keto-6-deoxy-D-glucose 3,5-epimerase/UDP-4-keto-L-rhamnose-reductase RHM1)
- LOC100776241 (trifunctional UDP-glucose 4,6-dehydratase/UDP-4-keto-6-deoxy-D-glucose 3,5-epimerase/UDP-4-keto-L-rhamnose-reductase RHM1)
- LOC100781643 (bifunctional dTDP-4-dehydrorhamnose 3,5-epimerase/dTDP-4-dehydrorhamnose reductase)
- LOC100787499 (bifunctional dTDP-4-dehydrorhamnose 3,5-epimerase/dTDP-4-dehydrorhamnose reductase)
- LOC100785885 (trifunctional UDP-glucose 4,6-dehydratase/UDP-4-keto-6-deoxy-D-glucose 3,5-epimerase/UDP-4-keto-L-rhamnose-reductase RHM1)
- LOC100789644 (trifunctional UDP-glucose 4,6-dehydratase/UDP-4-keto-6-deoxy-D-glucose 3,5-epimerase/UDP-4-keto-L-rhamnose-reductase RHM1)
- glyma.08g309800
- LOC100803187 (trifunctional UDP-glucose 4,6-dehydratase/UDP-4-keto-6-deoxy-D-glucose 3,5-epimerase/UDP-4-keto-L-rhamnose-reductase RHM1)

Carbohydrate metabolism > nucleotide sugar biosynthesis > UDP-L-arabinose biosynthesis (16):
LOC100788017, LOC100803287, LOC100783948, LOC100787860, LOC100797033, LOC100783060, LOC100775308, LOC100784882, LOC100792055, LOC121172616, LOC100809983, LOC100778301, LOC100778357, LOC100783397, LOC100306164, LOC100816315

Carbohydrate metabolism > nucleotide sugar biosynthesis > UDP-D-glucose 4-epimerase (7):
LOC100781806, LOC100792137, LOC100803483, LOC100805114, LOC100809394, LOC100812565, LOC100818509

Carbohydrate metabolism > nucleotide sugar biosynthesis > UDP-N-acetylglucosamine biosynthesis (13):
LOC100788699 LOC100806886 glyma.16g093300 LOC100808568 LOC100779312 LOC102669560 LOC100792835 LOC100499668 LOC100816876 glyma.01g201400 LOC100798881 LOC100804530 glyma.06g162000
